Organism: Solanum tuberosum
Source: MapMan bin assignment (Mercator4 v7, UniTato)

Genes assigned to this bin (2):
- Soltu.DM.04G003430
- Soltu.DM.01G032590

MapMan bin: 25 > 4 > 4 > 13 > 1
Identifier: 25.4.4.13.1
Parent bin: 25 > 4 > 4 > 13
